# Nucleotide metabolism > purines > catabolism > 5'-nucleotidase

Organism: Oryza sativa Kitaake
Source: MapMan bin assignment (PLAZA 5.0)

Genes assigned to this bin (1):
- OsKitaake03g356600

Identifier: 6.1.5.1
Parent bin: Nucleotide metabolism > purines > catabolism
